Phenylalanine metabolism - Hyphococcus formosus
KEGG pathway hfo00360
Organism: Hyphococcus formosus (Prokaryotes > Bacteria > Alphaproteobacteria > Hyphococcus)
The steps and any description are KEGG's general ones. This genome's genes are matched to them by orthology.
Only part of this genome's gene assignments is listed here.
Class: Metabolism > Amino acid metabolism

[Reactions]
  Phenylpyruvate <=> L-Phenylalanine. L-Phenylalanine + 2-Oxoglutarate <=> Phenylpyruvate + L-Glutamate (R00694, EC 2.6.1.1, 2.6.1.9). Catalysed by aspartate aminotransferase: ABFZ83_07095; histidinol-phosphate aminotransferase: hisC (ABFZ83_13695).
  Phenylpyruvate => 2-Hydroxyphenylacetate. Phenylpyruvate + Oxygen <=> 2-Hydroxyphenylacetate + CO2 (R01372, EC 1.13.11.27). Catalysed by 4-hydroxyphenylpyruvate dioxygenase: hppD (ABFZ83_01325).
  L-Phenylalanine => 2-Phenylacetamide. L-Phenylalanine + Oxygen <=> 2-Phenylacetamide + CO2 (R00698, EC 1.11.1.21). Catalysed by catalase-peroxidase: katG (ABFZ83_02695).
  L-Phenylalanine => L-Tyrosine. Tetrahydrobiopterin + L-Phenylalanine + Oxygen <=> Dihydrobiopterin + L-Tyrosine + H2O (R01795, EC 1.14.16.1). Catalysed by phenylalanine-4-hydroxylase: phhA (ABFZ83_05170).
